Translation factors in Emergencia timonensis CE91-St48

Genome GCF_022845775.1 (Clostridia); 10 of 21 orthologous groups present.

- TufA, Translation elongation factor EF-Tu, a GTPase (COG0050): MWM00_RS18890 (WP_067532960.1, 397 aa)
- Pth, Peptidyl-tRNA hydrolase (COG0193; EC 3.1.1.29): MWM00_RS11435 (WP_118334226.1, 194 aa)
  an N-acyl-L-alpha-aminoacyl-tRNA + H2O = an N-acyl-L-amino acid + a tRNA + H(+)
- PrfA, Protein chain release factor RF1 (COG0216): MWM00_RS01630 (WP_067534671.1, 354 aa)
- Efp, Translation elongation factor P (EF-P)/translation initiation factor 5A (eIF-5A) (COG0231): MWM00_RS09820 (WP_067541842.1, 186 aa)
- Tsf, Translation elongation factor EF-Ts (COG0264): MWM00_RS07705 (WP_118335272.1, 309 aa)
- InfC, Translation initiation factor IF-3 (COG0290): MWM00_RS06590 (WP_067538252.1, 174 aa)
- InfA, Translation initiation factor IF-1 (COG0361): MWM00_RS18555 (WP_067532786.1, 72 aa)
- FusA, Translation elongation factor EF-G, a GTPase (COG0480): MWM00_RS09790 (WP_182435509.1, 853 aa), MWM00_RS18895 (WP_067532962.1, 689 aa), MWM00_RS19155 (WP_067533101.1, 649 aa)
- InfB, Translation initiation factor IF-2, a GTPase (COG0532): MWM00_RS08005 (WP_118335194.1, 1011 aa)
- PrfB, Protein chain release factor PrfB (COG1186): MWM00_RS19315 (WP_182435641.1, 365 aa)
Not found in this genome: SUI1 (COG0023), SUI2 (COG1093), GCD2 (COG1184), eRF1 (COG1503), GCD7 (COG1601), TIF6 (COG1976), EFB1 (COG2092), SelB (COG3276), PrfC (COG4108), TEF1 (COG5256), GCD11 (COG5257)
